Organism: Pisum sativum
Source: MapMan bin assignment (PLAZA 5.0)

Genes assigned to this bin (4):
Psat1g001760, Psat2g071920, Psat3g106680, Psat5g164800

MapMan bin: Protein homeostasis > proteolysis > metallopeptidase activities > M48 families > zinc metalloprotease (STE24)
Identifier: 19.4.5.5.2
Parent bin: Protein homeostasis > proteolysis > metallopeptidase activities > M48 families
